# Predicted complex BOC-DENND2C-FBXO27
Organism: Homo sapiens
Complex Portal accession: CPX-12044

Components:
DENND2C (DENN domain-containing protein 2C, UniProt Q68D51)
FBXO27 (F-box only protein 27, UniProt Q8NI29)
BOC (Brother of CDO, UniProt Q9BWV1)

hu.MAP: huMAP3_11042.1
Evidence: machine learning method evidence used in automatic assertion (ECO:0008004)